Virion - Ebolavirus, Lyssavirus and Morbillivirus - Cyanistes caeruleus (blue tit)
KEGG pathway ccae03265
Organism: Cyanistes caeruleus (blue tit) (Eukaryotes > Animals > Birds > Passeriformes)
Derived from the reference map by orthology, which does not show that the pathway is active here.
Class: Genetic Information Processing > Information processing in viruses

Genes
- NPC1 (111924841): Niemann-Pick C1 protein [K12385]
- CHRNA1 (111932062): acetylcholine receptor subunit alpha [K04803]
- NCAM2 (111943449): neural cell adhesion molecule 2 [K06491]
- NCAM1 (111939274): neural cell adhesion molecule 1 isoform X1 [K06491]
- 111943456: neural cell adhesion molecule 2-like [K06491]
- SLAMF1 (111939503): signaling lymphocytic activation molecule [K06536]
